Aminoacyl-tRNA synthetases in Chondrinema litorale WSW3-B12

Genome GCF_026250525.1 (Bacteroidota); 22 of 26 orthologous groups present.

- AlaS, Alanyl-tRNA synthetase (COG0013; EC 6.1.1.7): OQ292_RS01170 (WP_284684215.1, 872 aa)
  tRNA(Ala) + L-alanine + ATP = L-alanyl-tRNA(Ala) + AMP + diphosphate
- AsnS, Aspartyl/asparaginyl-tRNA synthetase (COG0017; EC 6.1.1.22): OQ292_RS03280 (WP_284684619.1, 479 aa)
  tRNA(Asn) + L-asparagine + ATP = L-asparaginyl-tRNA(Asn) + AMP + diphosphate + H(+)
- ArgS, Arginyl-tRNA synthetase (COG0018; EC 6.1.1.19): OQ292_RS19515 (WP_284683823.1, 605 aa)
  tRNA(Arg) + L-arginine + ATP = L-arginyl-tRNA(Arg) + AMP + diphosphate
- AspS, Aspartyl-tRNA synthetase (COG0173; EC 6.1.1.12): OQ292_RS10855 (WP_284682149.1, 584 aa)
  tRNA(Asp) + L-aspartate + ATP = L-aspartyl-tRNA(Asp) + AMP + diphosphate
- CysS, Cysteinyl-tRNA synthetase (COG0215; EC 6.1.1.16): OQ292_RS03925 (WP_284684743.1, 496 aa)
  tRNA(Cys) + L-cysteine + ATP = L-cysteinyl-tRNA(Cys) + AMP + diphosphate
- GatA, Asp-tRNAAsn/Glu-tRNAGln amidotransferase A subunit or related amidase (COG0154; EC 6.3.5.7): OQ292_RS13645 (WP_284682690.1, 481 aa), OQ292_RS22305 (WP_284686160.1, 517 aa), OQ292_RS38785 (WP_284689633.1, 546 aa)
  L-glutamyl-tRNA(Gln) + L-glutamine + ATP + H2O = L-glutaminyl-tRNA(Gln) + L-glutamate + ADP + phosphate + H(+)
- GatB, Asp-tRNAAsn/Glu-tRNAGln amidotransferase B subunit (COG0064): OQ292_RS15145 (WP_284682984.1, 486 aa)
- GatC, Asp-tRNAAsn/Glu-tRNAGln amidotransferase C subunit (COG0721): OQ292_RS07010 (WP_284685341.1, 95 aa)
- GRS1, Glycyl-tRNA synthetase (COG0423; EC 6.1.1.14): OQ292_RS04495 (WP_284684856.1, 491 aa)
  tRNA(Gly) + glycine + ATP = glycyl-tRNA(Gly) + AMP + diphosphate
- HisS, Histidyl-tRNA synthetase (COG0124; EC 6.1.1.21): OQ292_RS04490 (WP_284684855.1, 456 aa)
  tRNA(His) + L-histidine + ATP = L-histidyl-tRNA(His) + AMP + diphosphate + H(+)
- IleS, Isoleucyl-tRNA synthetase (COG0060; EC 6.1.1.5): OQ292_RS08350 (WP_284685603.1, 1126 aa)
  tRNA(Ile) + L-isoleucine + ATP = L-isoleucyl-tRNA(Ile) + AMP + diphosphate
- LeuS, Leucyl-tRNA synthetase (COG0495; EC 6.1.1.4): OQ292_RS07590 (WP_284685452.1, 930 aa)
  tRNA(Leu) + L-leucine + ATP = L-leucyl-tRNA(Leu) + AMP + diphosphate
- LysU, Lysyl-tRNA synthetase (class II) (COG1190; EC 6.1.1.6): OQ292_RS09370 (WP_284685799.1, 575 aa)
  tRNA(Lys) + L-lysine + ATP = L-lysyl-tRNA(Lys) + AMP + diphosphate
- MetG, Methionyl-tRNA synthetase (COG0143; EC 6.1.1.10): OQ292_RS08170 (WP_284685568.1, 689 aa)
  tRNA(Met) + L-methionine + ATP = L-methionyl-tRNA(Met) + AMP + diphosphate
- PheS, Phenylalanyl-tRNA synthetase alpha subunit (COG0016; EC 6.1.1.20): OQ292_RS06060 (WP_284685982.1, 341 aa)
  tRNA(Phe) + L-phenylalanine + ATP = L-phenylalanyl-tRNA(Phe) + AMP + diphosphate + H(+)
- PheT, Phenylalanyl-tRNA synthetase beta subunit (COG0072; EC 6.1.1.20): OQ292_RS10700 (WP_284682120.1, 807 aa)
  tRNA(Phe) + L-phenylalanine + ATP = L-phenylalanyl-tRNA(Phe) + AMP + diphosphate + H(+)
- ProS, Prolyl-tRNA synthetase (COG0442; EC 6.1.1.15): OQ292_RS01005 (WP_284684183.1, 491 aa)
  tRNA(Pro) + L-proline + ATP = L-prolyl-tRNA(Pro) + AMP + diphosphate
- SerS, Seryl-tRNA synthetase (COG0172; EC 6.1.1.11): OQ292_RS09205 (WP_284685768.1, 424 aa)
  (1) tRNA(Ser) + L-serine + ATP = L-seryl-tRNA(Ser) + AMP + diphosphate + H(+). (2) tRNA(Sec) + L-serine + ATP = L-seryl-tRNA(Sec) + AMP + diphosphate + H(+)
- TrpS, Tryptophanyl-tRNA synthetase (COG0180; EC 6.1.1.2): OQ292_RS02840 (WP_284684536.1, 323 aa)
  tRNA(Trp) + L-tryptophan + ATP = L-tryptophyl-tRNA(Trp) + AMP + diphosphate + H(+)
- TyrS, Tyrosyl-tRNA synthetase (COG0162; EC 6.1.1.1): OQ292_RS04760 (WP_284684908.1, 425 aa), OQ292_RS28980 (WP_284687593.1, 153 aa), OQ292_RS28990 (WP_284687788.1, 260 aa)
  tRNA(Tyr) + L-tyrosine + ATP = L-tyrosyl-tRNA(Tyr) + AMP + diphosphate + H(+)
- ThrS, Threonyl-tRNA synthetase (COG0441; EC 6.1.1.3): OQ292_RS04905 (WP_284684936.1, 642 aa)
  tRNA(Thr) + L-threonine + ATP = L-threonyl-tRNA(Thr) + AMP + diphosphate + H(+)
- ValS, Valyl-tRNA synthetase (COG0525; EC 6.1.1.9): OQ292_RS03420 (WP_284684645.1, 871 aa)
  tRNA(Val) + L-valine + ATP = L-valyl-tRNA(Val) + AMP + diphosphate
Not found in this genome: GlyS (COG0751), GlyQ (COG0752), LysS (COG1384), SepRS (COG2024)
